Organism: Eutrema salsugineum
Source: PlantRegMap
Method: promoter motif matches that lie in conserved elements or pass the FunTFBS conservation filter

Targets with a functional binding site (FunTFBS) (293):
Thhalv10000075m.g, Thhalv10000079m.g, Thhalv10000226m.g, Thhalv10000236m.g, Thhalv10000931m.g, Thhalv10000967m.g, Thhalv10001058m.g, Thhalv10001331m.g, Thhalv10001528m.g, Thhalv10001530m.g, Thhalv10001662m.g, Thhalv10001745m.g, Thhalv10001787m.g, Thhalv10001836m.g, Thhalv10001870m.g, Thhalv10002151m.g, Thhalv10002371m.g, Thhalv10002505m.g, Thhalv10002669m.g, Thhalv10002680m.g, Thhalv10002703m.g, Thhalv10002735m.g, Thhalv10002887m.g, Thhalv10003276m.g, Thhalv10003293m.g,
Thhalv10003566m.g, Thhalv10003590m.g, Thhalv10003602m.g, Thhalv10003623m.g, Thhalv10003692m.g, Thhalv10003722m.g, Thhalv10003727m.g, Thhalv10003850m.g, Thhalv10003876m.g, Thhalv10003879m.g, Thhalv10003881m.g, Thhalv10003894m.g, Thhalv10003946m.g, Thhalv10003949m.g, Thhalv10004002m.g, Thhalv10004060m.g, Thhalv10004089m.g, Thhalv10004219m.g, Thhalv10004374m.g, Thhalv10004435m.g, Thhalv10004535m.g, Thhalv10004542m.g, Thhalv10004758m.g, Thhalv10004763m.g, Thhalv10004909m.g,
Thhalv10005077m.g, Thhalv10005083m.g, Thhalv10005131m.g, Thhalv10005359m.g, Thhalv10005446m.g, Thhalv10005590m.g, Thhalv10005768m.g, Thhalv10005783m.g, Thhalv10005802m.g, Thhalv10005852m.g, Thhalv10005951m.g, Thhalv10005996m.g, Thhalv10006062m.g, Thhalv10006099m.g, Thhalv10006125m.g, Thhalv10006215m.g, Thhalv10006282m.g, Thhalv10006597m.g, Thhalv10006741m.g, Thhalv10006869m.g, Thhalv10006890m.g, Thhalv10007061m.g, Thhalv10007142m.g, Thhalv10007265m.g, Thhalv10007271m.g,
Thhalv10007411m.g, Thhalv10007551m.g, Thhalv10007661m.g, Thhalv10007692m.g, Thhalv10007704m.g, Thhalv10007712m.g, Thhalv10007717m.g, Thhalv10008006m.g, Thhalv10008009m.g, Thhalv10008079m.g, Thhalv10008203m.g, Thhalv10008219m.g, Thhalv10008322m.g, Thhalv10008336m.g, Thhalv10008386m.g, Thhalv10008554m.g, Thhalv10008616m.g, Thhalv10008755m.g, Thhalv10008756m.g, Thhalv10008870m.g, Thhalv10008886m.g, Thhalv10008974m.g, Thhalv10008978m.g, Thhalv10008987m.g, Thhalv10009270m.g,
Thhalv10009937m.g, Thhalv10009955m.g, Thhalv10010105m.g, Thhalv10010126m.g, Thhalv10010128m.g, Thhalv10010153m.g, Thhalv10010271m.g, Thhalv10010361m.g, Thhalv10010379m.g, Thhalv10010404m.g, Thhalv10010492m.g, Thhalv10010519m.g, Thhalv10010545m.g, Thhalv10010597m.g, Thhalv10010659m.g, Thhalv10010752m.g, Thhalv10010773m.g, Thhalv10010794m.g, Thhalv10010831m.g, Thhalv10010851m.g, Thhalv10011074m.g, Thhalv10011442m.g, Thhalv10011587m.g, Thhalv10011607m.g, Thhalv10011785m.g,
Thhalv10011789m.g, Thhalv10012527m.g, Thhalv10012583m.g, Thhalv10012600m.g, Thhalv10012644m.g, Thhalv10012692m.g, Thhalv10012705m.g, Thhalv10012754m.g, Thhalv10012761m.g, Thhalv10012789m.g, Thhalv10012818m.g, Thhalv10012854m.g, Thhalv10012936m.g, Thhalv10012974m.g, Thhalv10013088m.g, Thhalv10013102m.g, Thhalv10013131m.g, Thhalv10013154m.g, Thhalv10013256m.g, Thhalv10013524m.g, Thhalv10013556m.g, Thhalv10013627m.g, Thhalv10013660m.g, Thhalv10013689m.g, Thhalv10013705m.g,
Thhalv10013834m.g, Thhalv10013954m.g, Thhalv10013957m.g, Thhalv10013982m.g, Thhalv10014055m.g, Thhalv10014095m.g, Thhalv10014120m.g, Thhalv10014130m.g, Thhalv10014167m.g, Thhalv10014558m.g, Thhalv10014657m.g, Thhalv10014687m.g, Thhalv10014692m.g, Thhalv10014753m.g, Thhalv10014828m.g, Thhalv10014851m.g, Thhalv10014941m.g, Thhalv10014984m.g, Thhalv10014985m.g, Thhalv10015081m.g, Thhalv10015094m.g, Thhalv10015098m.g, Thhalv10015647m.g, Thhalv10015704m.g, Thhalv10016028m.g,
Thhalv10016076m.g, Thhalv10016462m.g, Thhalv10016682m.g, Thhalv10016783m.g, Thhalv10016805m.g, Thhalv10016824m.g, Thhalv10016848m.g, Thhalv10016939m.g, Thhalv10017023m.g, Thhalv10017069m.g, Thhalv10017097m.g, Thhalv10017280m.g, Thhalv10017468m.g, Thhalv10017516m.g, Thhalv10017930m.g, Thhalv10017969m.g, Thhalv10018037m.g, Thhalv10018197m.g, Thhalv10018213m.g, Thhalv10018331m.g, Thhalv10018427m.g, Thhalv10018504m.g, Thhalv10018511m.g, Thhalv10018552m.g, Thhalv10018575m.g,
Thhalv10018589m.g, Thhalv10018651m.g, Thhalv10018678m.g, Thhalv10018683m.g, Thhalv10018848m.g, Thhalv10018876m.g, Thhalv10018928m.g, Thhalv10019076m.g, Thhalv10019166m.g, Thhalv10019202m.g, Thhalv10019231m.g, Thhalv10019239m.g, Thhalv10019245m.g, Thhalv10019263m.g, Thhalv10019268m.g, Thhalv10019309m.g, Thhalv10019318m.g, Thhalv10019324m.g, Thhalv10019888m.g, Thhalv10019993m.g, Thhalv10020307m.g, Thhalv10020791m.g, Thhalv10020815m.g, Thhalv10020827m.g, Thhalv10020831m.g,
Thhalv10020867m.g, Thhalv10020890m.g, Thhalv10020950m.g, Thhalv10020956m.g, Thhalv10021076m.g, Thhalv10021182m.g, Thhalv10021263m.g, Thhalv10021435m.g, Thhalv10021556m.g, Thhalv10021568m.g, Thhalv10021627m.g, Thhalv10021641m.g, Thhalv10021673m.g, Thhalv10021688m.g, Thhalv10021698m.g, Thhalv10021841m.g, Thhalv10021898m.g, Thhalv10022087m.g, Thhalv10022676m.g, Thhalv10022844m.g, Thhalv10022932m.g, Thhalv10023350m.g, Thhalv10023354m.g, Thhalv10023414m.g, Thhalv10023457m.g,
Thhalv10023481m.g, Thhalv10024122m.g, Thhalv10024206m.g, Thhalv10024556m.g, Thhalv10024602m.g, Thhalv10024616m.g, Thhalv10024683m.g, Thhalv10024857m.g, Thhalv10024993m.g, Thhalv10025106m.g, Thhalv10025277m.g, Thhalv10025287m.g, Thhalv10025306m.g, Thhalv10025336m.g, Thhalv10025339m.g, Thhalv10025365m.g, Thhalv10025455m.g, Thhalv10025544m.g, Thhalv10025646m.g, Thhalv10025764m.g, Thhalv10026016m.g, Thhalv10026143m.g, Thhalv10026227m.g, Thhalv10026333m.g, Thhalv10026340m.g,
Thhalv10026382m.g, Thhalv10026475m.g, Thhalv10026529m.g, Thhalv10026555m.g, Thhalv10026727m.g, Thhalv10027790m.g, Thhalv10027879m.g, Thhalv10027986m.g, Thhalv10027999m.g, Thhalv10028148m.g, Thhalv10028212m.g, Thhalv10028631m.g, Thhalv10028731m.g, Thhalv10028761m.g, Thhalv10028818m.g, Thhalv10028986m.g, Thhalv10029014m.g, Thhalv10029057m.g

Targets with a motif in a conserved element (454):
Thhalv10027654m.g, Thhalv10022556m.g, Thhalv10009723m.g, Thhalv10025541m.g, Thhalv10003842m.g, Thhalv10012898m.g, Thhalv10013476m.g, Thhalv10014354m.g, Thhalv10000275m.g, Thhalv10016599m.g, Thhalv10026760m.g, Thhalv10016654m.g, Thhalv10018471m.g, Thhalv10008143m.g, Thhalv10008868m.g, Thhalv10006458m.g, Thhalv10026654m.g, Thhalv10012552m.g, Thhalv10007756m.g, Thhalv10004700m.g, Thhalv10024821m.g, Thhalv10010374m.g, Thhalv10023343m.g, Thhalv10028886m.g, Thhalv10015766m.g,
Thhalv10025098m.g, Thhalv10016596m.g, Thhalv10001037m.g, Thhalv10023514m.g, Thhalv10005111m.g, Thhalv10009397m.g, Thhalv10007088m.g, Thhalv10001366m.g, Thhalv10028753m.g, Thhalv10014980m.g, Thhalv10007921m.g, Thhalv10009313m.g, Thhalv10023081m.g, Thhalv10016774m.g, Thhalv10022190m.g, Thhalv10022891m.g, Thhalv10000938m.g, Thhalv10003822m.g, Thhalv10006096m.g, Thhalv10012736m.g, Thhalv10001527m.g, Thhalv10004854m.g, Thhalv10024648m.g, Thhalv10000883m.g, Thhalv10019414m.g,
Thhalv10010353m.g, Thhalv10002112m.g, Thhalv10007458m.g, Thhalv10005509m.g, Thhalv10021097m.g, Thhalv10004670m.g, Thhalv10010392m.g, Thhalv10005095m.g, Thhalv10025966m.g, Thhalv10011330m.g, Thhalv10006701m.g, Thhalv10022794m.g, Thhalv10026068m.g, Thhalv10006629m.g, Thhalv10025366m.g, Thhalv10000242m.g, Thhalv10025217m.g, Thhalv10002446m.g, Thhalv10011289m.g, Thhalv10014568m.g, Thhalv10024337m.g, Thhalv10010710m.g, Thhalv10024869m.g, Thhalv10022017m.g, Thhalv10003890m.g,
Thhalv10014986m.g, Thhalv10003455m.g, Thhalv10006277m.g, Thhalv10017467m.g, Thhalv10009362m.g, Thhalv10027234m.g, Thhalv10008553m.g, Thhalv10006532m.g, Thhalv10003870m.g, Thhalv10004984m.g, Thhalv10024148m.g, Thhalv10001876m.g, Thhalv10019967m.g, Thhalv10013728m.g, Thhalv10011439m.g, Thhalv10011346m.g, Thhalv10020346m.g, Thhalv10005298m.g, Thhalv10018987m.g, Thhalv10022156m.g, Thhalv10004481m.g, Thhalv10006725m.g, Thhalv10000307m.g, Thhalv10006509m.g, Thhalv10006356m.g,
Thhalv10015076m.g, Thhalv10021284m.g, Thhalv10015034m.g, Thhalv10007622m.g, Thhalv10013878m.g, Thhalv10001628m.g, Thhalv10020942m.g, Thhalv10019380m.g, Thhalv10028609m.g, Thhalv10008445m.g, Thhalv10024312m.g, Thhalv10015648m.g, Thhalv10008591m.g, Thhalv10027674m.g, Thhalv10023141m.g, Thhalv10026695m.g, Thhalv10021680m.g, Thhalv10008154m.g, Thhalv10014435m.g, Thhalv10025783m.g, Thhalv10026524m.g, Thhalv10004241m.g, Thhalv10004361m.g, Thhalv10010255m.g, Thhalv10006090m.g,
Thhalv10004429m.g, Thhalv10002723m.g, Thhalv10022531m.g, Thhalv10016757m.g, Thhalv10003269m.g, Thhalv10012540m.g, Thhalv10007966m.g, Thhalv10013747m.g, Thhalv10000901m.g, Thhalv10020498m.g, Thhalv10019171m.g, Thhalv10020887m.g, Thhalv10014864m.g, Thhalv10002169m.g, Thhalv10020906m.g, Thhalv10020788m.g, Thhalv10014622m.g, Thhalv10006300m.g, Thhalv10003156m.g, Thhalv10019901m.g, Thhalv10014551m.g, Thhalv10021335m.g, Thhalv10018462m.g, Thhalv10014236m.g, Thhalv10001595m.g,
Thhalv10020168m.g, Thhalv10004409m.g, Thhalv10013157m.g, Thhalv10025800m.g, Thhalv10017238m.g, Thhalv10019285m.g, Thhalv10017560m.g, Thhalv10026034m.g, Thhalv10011122m.g, Thhalv10001833m.g, Thhalv10018937m.g, Thhalv10016318m.g, Thhalv10017212m.g, Thhalv10001944m.g, Thhalv10012603m.g, Thhalv10008051m.g, Thhalv10009899m.g, Thhalv10021023m.g, Thhalv10008790m.g, Thhalv10013196m.g, Thhalv10017301m.g, Thhalv10008865m.g, Thhalv10013567m.g, Thhalv10016195m.g, Thhalv10008123m.g,
Thhalv10026679m.g, Thhalv10019648m.g, Thhalv10010755m.g, Thhalv10020746m.g, Thhalv10002026m.g, Thhalv10006100m.g, Thhalv10007089m.g, Thhalv10002572m.g, Thhalv10022565m.g, Thhalv10012989m.g, Thhalv10017210m.g, Thhalv10002045m.g, Thhalv10023703m.g, Thhalv10026423m.g, Thhalv10005017m.g, Thhalv10025686m.g, Thhalv10004730m.g, Thhalv10018894m.g, Thhalv10000106m.g, Thhalv10025344m.g, Thhalv10016020m.g, Thhalv10022055m.g, Thhalv10027935m.g, Thhalv10017379m.g, Thhalv10025027m.g,
Thhalv10020065m.g, Thhalv10013735m.g, Thhalv10011515m.g, Thhalv10008492m.g, Thhalv10008863m.g, Thhalv10024716m.g, Thhalv10024297m.g, Thhalv10020763m.g, Thhalv10018802m.g, Thhalv10007347m.g, Thhalv10026220m.g, Thhalv10028471m.g, Thhalv10019148m.g, Thhalv10010391m.g, Thhalv10026890m.g, Thhalv10012741m.g, Thhalv10021203m.g, Thhalv10022905m.g, Thhalv10019018m.g, Thhalv10016518m.g, Thhalv10009100m.g, Thhalv10027332m.g, Thhalv10019963m.g, Thhalv10022195m.g, Thhalv10019972m.g,
Thhalv10005948m.g, Thhalv10024625m.g, Thhalv10010751m.g, Thhalv10022897m.g, Thhalv10000101m.g, Thhalv10003110m.g, Thhalv10016651m.g, Thhalv10010593m.g, Thhalv10014023m.g, Thhalv10005479m.g, Thhalv10004001m.g, Thhalv10014629m.g, Thhalv10012896m.g, Thhalv10001332m.g, Thhalv10018295m.g, Thhalv10003796m.g, Thhalv10002154m.g, Thhalv10002736m.g, Thhalv10026523m.g, Thhalv10007418m.g, Thhalv10001566m.g, Thhalv10021408m.g, Thhalv10016765m.g, Thhalv10007867m.g, Thhalv10029377m.g,
Thhalv10024559m.g, Thhalv10021424m.g, Thhalv10029320m.g, Thhalv10003938m.g, Thhalv10024189m.g, Thhalv10011060m.g, Thhalv10019723m.g, Thhalv10010221m.g, Thhalv10004723m.g, Thhalv10019032m.g, Thhalv10000090m.g, Thhalv10008288m.g, Thhalv10023664m.g, Thhalv10023290m.g, Thhalv10010119m.g, Thhalv10006840m.g, Thhalv10025620m.g, Thhalv10002732m.g, Thhalv10022589m.g, Thhalv10022947m.g, Thhalv10012874m.g, Thhalv10025407m.g, Thhalv10011775m.g, Thhalv10016221m.g, Thhalv10013220m.g,
Thhalv10002719m.g, Thhalv10018797m.g, Thhalv10006366m.g, Thhalv10009847m.g, Thhalv10013351m.g, Thhalv10005291m.g, Thhalv10007480m.g, Thhalv10002531m.g, Thhalv10009263m.g, Thhalv10003430m.g, Thhalv10006105m.g, Thhalv10004063m.g, Thhalv10013030m.g, Thhalv10016606m.g, Thhalv10008812m.g, Thhalv10019455m.g, Thhalv10020090m.g, Thhalv10017014m.g, Thhalv10025157m.g, Thhalv10018233m.g, Thhalv10028871m.g, Thhalv10004220m.g, Thhalv10004811m.g, Thhalv10020900m.g, Thhalv10018779m.g,
Thhalv10004449m.g, Thhalv10014032m.g, Thhalv10009524m.g, Thhalv10028755m.g, Thhalv10001526m.g, Thhalv10001659m.g, Thhalv10018017m.g, Thhalv10026162m.g, Thhalv10009444m.g, Thhalv10021839m.g, Thhalv10002507m.g, Thhalv10026385m.g, Thhalv10014474m.g, Thhalv10019142m.g, Thhalv10013281m.g, Thhalv10011375m.g, Thhalv10013206m.g, Thhalv10023252m.g, Thhalv10007872m.g, Thhalv10026460m.g, Thhalv10009933m.g, Thhalv10007074m.g, Thhalv10021551m.g, Thhalv10008542m.g, Thhalv10016171m.g,
Thhalv10012586m.g, Thhalv10007202m.g, Thhalv10018477m.g, Thhalv10010235m.g, Thhalv10008957m.g, Thhalv10003904m.g, Thhalv10006479m.g, Thhalv10015110m.g, Thhalv10001090m.g, Thhalv10005112m.g, Thhalv10004816m.g, Thhalv10011485m.g, Thhalv10000944m.g, Thhalv10020395m.g, Thhalv10028590m.g, Thhalv10026582m.g, Thhalv10003154m.g, Thhalv10010814m.g, Thhalv10016952m.g, Thhalv10016506m.g, Thhalv10023391m.g, Thhalv10026362m.g, Thhalv10016414m.g, Thhalv10006224m.g, Thhalv10023058m.g,
Thhalv10020114m.g, Thhalv10004532m.g, Thhalv10012597m.g, Thhalv10011054m.g, Thhalv10014392m.g, Thhalv10029281m.g, Thhalv10014979m.g, Thhalv10022084m.g, Thhalv10005240m.g, Thhalv10004094m.g, Thhalv10002582m.g, Thhalv10024714m.g, Thhalv10012614m.g, Thhalv10013803m.g, Thhalv10019375m.g, Thhalv10023538m.g, Thhalv10006206m.g, Thhalv10022544m.g, Thhalv10029172m.g, Thhalv10022955m.g, Thhalv10018249m.g, Thhalv10011815m.g, Thhalv10012922m.g, Thhalv10003294m.g, Thhalv10025950m.g,
Thhalv10016103m.g, Thhalv10010628m.g, Thhalv10025907m.g, Thhalv10021580m.g, Thhalv10028933m.g, Thhalv10017638m.g, Thhalv10016856m.g, Thhalv10012864m.g, Thhalv10018880m.g, Thhalv10005817m.g, Thhalv10007279m.g, Thhalv10019870m.g, Thhalv10013406m.g, Thhalv10007536m.g, Thhalv10020166m.g, Thhalv10000418m.g, Thhalv10022880m.g, Thhalv10009109m.g, Thhalv10007031m.g, Thhalv10019344m.g, Thhalv10005718m.g, Thhalv10007884m.g, Thhalv10015587m.g, Thhalv10010045m.g, Thhalv10014414m.g,
Thhalv10022661m.g, Thhalv10016185m.g, Thhalv10016030m.g, Thhalv10016594m.g, Thhalv10013114m.g, Thhalv10012652m.g, Thhalv10018107m.g, Thhalv10018151m.g, Thhalv10016816m.g, Thhalv10007175m.g, Thhalv10014751m.g, Thhalv10010584m.g, Thhalv10018775m.g, Thhalv10021225m.g, Thhalv10022503m.g, Thhalv10019525m.g, Thhalv10003901m.g, Thhalv10013195m.g, Thhalv10019591m.g, Thhalv10016736m.g, Thhalv10013344m.g, Thhalv10023632m.g, Thhalv10001078m.g, Thhalv10021482m.g, Thhalv10018196m.g,
Thhalv10014511m.g, Thhalv10012374m.g, Thhalv10008048m.g, Thhalv10001021m.g, Thhalv10021574m.g, Thhalv10021646m.g, Thhalv10025358m.g, Thhalv10014736m.g, Thhalv10013141m.g, Thhalv10007911m.g, Thhalv10012484m.g, Thhalv10021379m.g, Thhalv10010311m.g, Thhalv10004375m.g, Thhalv10015175m.g, Thhalv10001753m.g, Thhalv10028576m.g, Thhalv10015235m.g, Thhalv10022884m.g, Thhalv10004591m.g, Thhalv10026346m.g, Thhalv10021044m.g, Thhalv10019903m.g, Thhalv10004807m.g, Thhalv10006547m.g,
Thhalv10008074m.g, Thhalv10003885m.g, Thhalv10020196m.g, Thhalv10005983m.g

Regulon: Thhalv10025795m.g targets
